Pias1
Organism: Mus musculus (translated from human by orthology)
Identifier: O88907
Protein name: E3 SUMO-protein ligase PIAS1

Regulation collected from pathway and interaction resources:
Chuk activates Pias1 [BioGRID, HPRD, HPRD-phos, REACH, SIGNOR, Sparser, iPTMnet; PMID 17540171, 30982983, 18775672, 22991685, 23202365, 26157031, 27559144, 28330929, 30849179, 33557398]
Mapkapk2 (MAP kinase-activated protein kinase 2) activates Pias1 [HPRD, PhosphoSite, REACH, SIGNOR, Sparser, iPTMnet, phosphoELM; PMID 23202365, 24705157, 27559144]
Csnk2a1 (Casein kinase II subunit alpha) activates Pias1 [HPRD, PhosphoSite, SIGNOR, iPTMnet, phosphoELM; PMID 24174529, 19217413]
Axin1 inhibits Pias1 [HPRD, Wang; PMID 12223491]
Gsk3b (Glycogen synthase kinase-3 beta) inhibits Pias1 [PhosphoSite, REACH, SIGNOR, iPTMnet; PMID 26157031]
Hectd2 (Probable E3 ubiquitin-protein ligase HECTD2) inhibits Pias1 [SIGNOR; PMID 26157031]
Ndn (Necdin) inhibits Pias1 [SIGNOR; PMID 24911587]
Prkaa1 (5'-AMP-activated protein kinase catalytic subunit alpha-1) activates Pias1 [PhosphoSite, SIGNOR, iPTMnet; PMID 27256105]
Prmt1 (Protein arginine N-methyltransferase 1) acts on Pias1 [InnateDB, dbPTM; PMID 19136629]
Ptk2 (Focal adhesion kinase 1) acts on Pias1 [HPRD, PhosphoPoint; PMID 14500712]
Signalling regulators without a cited paper, each inhibits Pias1: Il6, Il6st, Jak1, Lmo4, Max, Myc [Wang]
Ar (Androgen receptor) induces transcription of Pias1 [ExTRI, HTRIdb; PMID 10628744, 18656483, 20610535]
Phosphorylation at Ser13 by Gsk3b [PhosphoSite, REACH, SIGNOR; PMID 26157031]
Phosphorylation at Ser17 by Gsk3b [PhosphoSite, SIGNOR; PMID 26157031]
Phosphorylation at Ser90 by Chuk [HPRD, KEA, REACH, SIGNOR, Sparser; PMID 17540171, 18775672, 22991685, 23202365, 26157031, 27559144, 28330929, 30849179, 33557398]
Methylation at Arg303 by Prmt1 [dbPTM; PMID 19136629]
Phosphorylation at Ser466 by Csnk2a2 [SIGNOR; PMID 19217413]; Csnk2a1 [HPRD, PhosphoSite, SIGNOR, phosphoELM; PMID 19217413]
Phosphorylation at Ser467 by Csnk2a2 [SIGNOR; PMID 19217413]; Csnk2a1 [HPRD, PhosphoSite, SIGNOR, phosphoELM; PMID 19217413]
Phosphorylation at Ser468 by Csnk2a2 [SIGNOR; PMID 19217413]; Csnk2a1 [HPRD, PhosphoSite, SIGNOR, phosphoELM; PMID 19217413]
Phosphorylation at Ser510 by Prkaa1 [PhosphoSite, SIGNOR; PMID 27256105]
Phosphorylation at Ser522 by Mapkapk2 [HPRD, PhosphoSite, REACH, SIGNOR, Sparser, phosphoELM; PMID 23202365, 24705157, 27559144]
Binding partners, no direction known: Ar [CancerCellMap, Cui2007, HPRD, Lit-BM-17, NetPath, SPIKE, Wang; PMID 10628744, 11877418, 12177000, 11117529, 25552417]; Cebpe [HPRD, InnateDB, Lit-BM-17; PMID 15588942]; Creb1 [SPIKE; PMID 20936779]; Dnmt3a [HINT, HPRD, Lit-BM-17; PMID 14752048, 22162396, 20966256]; Esr2 [DIP, HPRD; PMID 11117529]; Glul [SPIKE; PMID 20936779]; Gm49325 [HINT, Lit-BM-17; PMID 16524884, 18806873, 19217413, 19394292, 22578841]; Htt [HINT, IntAct; PMID 34951052, 23275563, 32814053]; Mbd1 [BioGRID, HPRD, InnateDB, Lit-BM-17, SPIKE; PMID 19074829, 17066076]; Mx2 [HINT, Lit-BM-17; PMID 11716541, 25447205]; Pgr [DIP, HPRD; PMID 11117529, 17053081]; Pias1 [HINT, HPRD; PMID 14611647, 15561718]; Ptpn1 [HPRD, SPIKE; PMID 17159996]; Satb1 [HINT, Lit-BM-17; PMID 18408014, 20351170]; Skil [HPRD, SPIKE; PMID 15231748]; Smad1 [HPRD, SPIKE; PMID 15231748]; Smad7 [HPRD, SPIKE; PMID 15231748]; Snip1 [HINT, HPRD, SPIKE; PMID 27703003, 15231748]; Sp3 [HPRD, Lit-BM-17; PMID 12356736]; Srebf2 [SPIKE; PMID 20936779]; Sumo2 [HINT, Lit-BM-17; PMID 16524884, 18806873, 19217413, 19394292, 22578841]; Sumo3 [HINT, Lit-BM-17; PMID 16524884, 18806873, 19217413, 19394292, 22578841]; Ube2i [BioGRID, HINT, HPRD, InnateDB, Lit-BM-17, SPIKE; PMID 19965618, 25050850, 888800000639, 11583632, 11867732, 12177000, 12356736, 14609633, 15561718, 16148010, 19692572, 22661230, 25557546, 30217970, 30297842, 34187905, 12764129, 20936779, 16713569]; Znf76 [HPRD, Lit-BM-17; PMID 15280358]